Organism: Amniculibacterium G2-70, genome GCF_014353055.1 (Bacteroidota); 1 of 26 orthologous groups of one pathway present.

- PsbV, Photosystem II cytochrome c550, PsbV (COG5738): H9Q20_RS06810 (WP_124640381.1, 93 aa)
Not found in this genome: PsbA (COG5716), PsbB (COG5717), PsbC (COG5718), PsbD (COG5719), PsbE (COG5720), PsbF (COG5721), PsbH (COG5722), PsbI (COG5723), PsbJ (COG5724), PsbK (COG5725), PsbL (COG5726), PsbM (COG5727), PsbN (COG5728), PsbO (COG5729), PsbP (COG5730), PsbT (COG5731), PsbW (COG5732), PsbX (COG5733), PsbY (COG5734), PsbZ (COG5735), Psb27 (COG5736), PsbU (COG5737), PsbQ (COG5739), THF1 (COG5740), Ycf12 (COG5741)

Pathway or system: Photosystem II.
